Organism: Sanguibacter keddieii DSM 10542. Proteins placed by automatic annotation (unreviewed entries).

Sub-pathway: D-glyceraldehyde 3-phosphate and acetaldehyde from 2-deoxy-alpha-D-ribose 1-phosphate
Step 2 of 2: deoxyribose-phosphate aldolase (EC 4.1.2.4). Genes: deoC (Sked_25660, D1BK61)
  2-deoxy-D-ribose 5-phosphate = D-glyceraldehyde 3-phosphate + acetaldehyde [RHEA:12821]

Pathway: 2-deoxy-D-ribose 1-phosphate degradation (carbohydrate degradation) in Sanguibacter keddieii DSM 10542.
